Urea cycle in Rhizobium grahamii CCGE 502

Class: Nitrogen metabolism. Proteins placed by automatic annotation (unreviewed entries).

Sub-pathway: L-ornithine and urea from L-arginine
Step 1 of 1: arginase (EC 3.5.3.1). Genes: RGCCGE502_30198 (S3H8B4), RGCCGE502_23010 (S3HC17)
  L-arginine + H2O = urea + L-ornithine [RHEA:20569]
